# Solute transport > carrier-mediated transport > MFS superfamily > SP family > polyol/monosaccharide transporter (PLT)

Organism: Phyllostachys edulis
Source: MapMan bin assignment (PLAZA 5.0)

Genes assigned to this bin (18):
PH02Gene11130, PH02Gene02788, PH02Gene43756, PH02Gene35186, PH02Gene39068, PH02Gene13320, PH02Gene11131, PH02Gene00302, PH02Gene09765, PH02Gene17908, PH02Gene01594, PH02Gene32727, PH02Gene17909, PH02Gene37379, PH02Gene39943, PH02Gene02091, PH02Gene35188, PH02Gene48255

Identifier: 24.2.2.1.7
Parent bin: Solute transport > carrier-mediated transport > MFS superfamily > SP family
